Organism: Microcella frigidaquae. Proteins placed by automatic annotation (unreviewed entries).

Sub-pathway: NH(3) and pyruvate from L-alanine
Step 1 of 1: alanine dehydrogenase (EC 1.4.1.1). Genes: BJ959_002358 (A0A840XK56)
  L-alanine + NAD(+) + H2O = pyruvate + NH4(+) + NADH + H(+) [RHEA:18405]

Pathway: L-alanine degradation via dehydrogenase pathway (amino-acid degradation) in Microcella frigidaquae.
